RNA processing > pre-mRNA splicing > spliceosome assembly and disassembly > RNA helicase activities > RNA helicase (Prp16)
Phyllostachys edulis, MapMan bin assignment (PLAZA 5.0)

Identifier: 16.2.7.1.6
Parent bin: RNA processing > pre-mRNA splicing > spliceosome assembly and disassembly > RNA helicase activities

Genes assigned to this bin (1):
- PH02Gene12772
